Organism: Homo sapiens

Components:
1. HP (Haptoglobin, UniProt P00738)
2. HPR (Haptoglobin-related protein, UniProt P00739)
3. C4A (Complement C4-A, UniProt P0C0L4)
4. PLSCR4 (Phospholipid scramblase 4, UniProt Q9NRQ2)

hu.MAP: huMAP3_08450.1
Evidence: machine learning method evidence used in automatic assertion (ECO:0008004)

Complex: Predicted complex C4A-HP-HPR-PLSCR4
Complex Portal accession: CPX-19089